# Flagellar assembly - Acidimicrobium ferrooxidans
KEGG pathway afo02040
Organism: Acidimicrobium ferrooxidans (Prokaryotes > Bacteria > Actinomycetota > Acidimicrobium)
Projected from a reference pathway through KEGG orthologs, so not all of it need apply to this organism.
Only part of this genome's gene assignments is listed here.
Class: Cellular Processes > Cell motility

[Genes]
- Afer_0134: flagellar basal-body rod protein FlgB [K02387]
- Afer_0135: flagellar basal-body rod protein FlgC [K02388]
- Afer_0144: flagellar basal-body rod modification protein FlgD [K02389]
- Afer_0145: flagellar hook protein FlgE [K02390]
- Afer_0208: flagellar hook-associated protein 1 [K02396]
- Afer_0209: flagellar hook-associated protein 3 FlgL [K02397]
- Afer_0159: flagellar biosynthesis protein FlhA [K02400]
- Afer_0158: flagellar biosynthesis protein FlhB [K02401]
- Afer_0625: RNA polymerase sigma factor FliA [K02405]
- Afer_0113: flagellin [K02406]
- Afer_0136: flagellar hook-basal body complex protein FliE [K02408]
- Afer_0137: flagellar M-ring protein FliF [K02409]
- Afer_0138: flagellar motor switch protein FliG [K02410]
- Afer_0139: flagellar assembly protein FliH [K02411]
- Afer_0140: ATPase, FliI/YscN family [K02412; EC 7.4.2.8]
- Afer_0149: flagellar protein FliL [K02415]
- Afer_0150: flagellar motor switch protein FliM [K02416]
- Afer_0151: flagellar motor switch protein FliN [K02417]
- Afer_0152: flagellar protein FliO/FliZ [K02418]
- Afer_0155: flagellar biosynthesis protein FliP [K02419]
- Afer_0156: flagellar biosynthesis protein FliQ [K02420]
- Afer_0157: flagellar biosynthesis protein FliR [K02421]
- Afer_0115: flagellar secretion chaperone FliS [K02422]
- Afer_0147: chemotaxis protein MotA [K02556]
- Afer_0148: chemotaxis protein MotB [K02557]
